Coenzyme metabolism > chlorophyll metabolism > chlorophyll biosynthesis > de novo phytyl-diphosphate biosynthesis
Prasinoderma coloniale, MapMan bin assignment (PLAZA 5.0)

Identifier: 7.13.1.8
Parent bin: Coenzyme metabolism > chlorophyll metabolism > chlorophyll biosynthesis
Child terms with annotated genes: Coenzyme metabolism > chlorophyll metabolism > chlorophyll biosynthesis > de novo phytyl-diphosphate biosynthesis > geranylgeranyl reductase (CHLP) (1)

Coenzyme metabolism > chlorophyll metabolism > chlorophyll biosynthesis > de novo phytyl-diphosphate biosynthesis > geranylgeranyl reductase (CHLP) (1):
PRCOL_00004408
